Pathway: Amino sugar and nucleotide sugar metabolism - Thermothelomyces thermophilus
KEGG pathway mtm00520
Organism: Thermothelomyces thermophilus (Eukaryotes > Fungi > Ascomycetes > Sordariomycetes)
Genes are placed on KEGG's reference pathway by orthology. The organism may not use every step.
Class: Metabolism > Glycan biosynthesis and metabolism

UDP-GlcNAc biosynthesis, eukaryotes, Fru-6P => UDP-GlcNAc (module M00892, complete in this genome):
1) D-Fructose 6-phosphate => D-Glucosamine 6-phosphate. L-Glutamine + D-Fructose 6-phosphate <=> L-Glutamate + D-Glucosamine 6-phosphate (R00768, EC 2.6.1.16). Catalysed by glutamine---fructose-6-phosphate transaminase (isomerizing): MYCTH_2313833.
2) D-Glucosamine 6-phosphate => N-Acetyl-D-glucosamine 6-phosphate. Acetyl-CoA + D-Glucosamine 6-phosphate <=> CoA + N-Acetyl-D-glucosamine 6-phosphate (R02058, EC 2.3.1.4). Catalysed by glucosamine-phosphate N-acetyltransferase: MYCTH_2310909.
3) N-Acetyl-D-glucosamine 6-phosphate <=> N-Acetyl-alpha-D-glucosamine 1-phosphate (R08193, EC 5.4.2.3). Catalysed by phosphoacetylglucosamine mutase: MYCTH_76680.
4) N-Acetyl-alpha-D-glucosamine 1-phosphate => UDP-N-acetyl-alpha-D-glucosamine. UTP + N-Acetyl-alpha-D-glucosamine 1-phosphate <=> Diphosphate + UDP-N-acetyl-alpha-D-glucosamine (R00416, EC 2.7.7.23). Catalysed by UDP-N-acetylglucosamine/UDP-N-acetylgalactosamine diphosphorylase: MYCTH_2294496.

UDP-Glc biosynthesis, Glc => UDP-Glc (module M00549, complete in this genome):
1) alpha-D-Glucose => alpha-D-Glucose 6-phosphate. ATP + alpha-D-Glucose <=> ADP + alpha-D-Glucose 6-phosphate (R01786, EC 2.7.1.1). Catalysed by hexokinase: MYCTH_2297364, MYCTH_2295756, MYCTH_2306777.
2) alpha-D-Glucose 6-phosphate <=> D-Glucose 1-phosphate. D-Glucose 1-phosphate <=> alpha-D-Glucose 6-phosphate (R00959, EC 5.4.2.2). Catalysed by phosphoglucomutase: MYCTH_2296536.
3) D-Glucose 1-phosphate <=> UDP-glucose. UTP + D-Glucose 1-phosphate <=> Diphosphate + UDP-glucose (R00289, EC 2.7.7.9). Catalysed by UTP--glucose-1-phosphate uridylyltransferase: MYCTH_2294959.

GDP-Man biosynthesis, Man => GDP-Man (module M01015, complete in this genome):
1) D-Mannose => D-Mannose 6-phosphate. ATP + D-Mannose <=> ADP + D-Mannose 6-phosphate (R01326, EC 2.7.1.1). Catalysed by hexokinase: MYCTH_2297364, MYCTH_2295756, MYCTH_2306777.
2) D-Mannose 6-phosphate <=> D-Mannose 1-phosphate (R01818, EC 5.4.2.8). Catalysed by phosphomannomutase: MYCTH_2294943.
3) D-Mannose 1-phosphate <=> GDP-mannose. GTP + D-Mannose 1-phosphate <=> Diphosphate + GDP-mannose (R00885, EC 2.7.7.13). Catalysed by mannose-1-phosphate guanylyltransferase: MYCTH_2306158, MYCTH_2306594.

UDP-Gal biosynthesis, Gal => UDP-Gal (module M00554, complete in this genome):
1) alpha-D-Galactose => alpha-D-Galactose 1-phosphate. ATP + alpha-D-Galactose <=> ADP + alpha-D-Galactose 1-phosphate (R01092, EC 2.7.1.6). Catalysed by galactokinase: MYCTH_2299590.
2) alpha-D-Galactose 1-phosphate <=> UDP-alpha-D-galactose. UDP-glucose + alpha-D-Galactose 1-phosphate <=> D-Glucose 1-phosphate + UDP-alpha-D-galactose (R00955, EC 2.7.7.12). Catalysed by UDPglucose--hexose-1-phosphate uridylyltransferase: MYCTH_2120854.

Further reactions:
- N-Acetyl-alpha-D-galactosamine 1-phosphate <=> UDP-N-acetyl-D-galactosamine. UTP + N-Acetyl-alpha-D-galactosamine 1-phosphate <=> Diphosphate + UDP-N-acetyl-D-galactosamine (R10183, EC 2.7.7.83). Catalysed by UDP-N-acetylglucosamine/UDP-N-acetylgalactosamine diphosphorylase: MYCTH_2294496.
- UDP-glucose => UDP-glucuronate. UDP-glucose + H2O + 2 NAD+ <=> UDP-glucuronate + 2 NADH + 2 H+ (R00286, EC 1.1.1.22). Catalysed by UDPglucose 6-dehydrogenase: MYCTH_2110542.
- D-Fructose 6-phosphate <=> D-Mannose 6-phosphate. D-Mannose 6-phosphate <=> D-Fructose 6-phosphate (R00772, EC 5.3.1.8). Catalysed by mannose-6-phosphate isomerase: MYCTH_2303016, MYCTH_2308120.
- UDP-glucose <=> UDP-alpha-D-galactose (R00291, EC 5.1.3.2). Catalysed by UDP-glucose 4-epimerase: MYCTH_2310252.
- D-Glucosamine 6-phosphate => D-Fructose 6-phosphate. D-Glucosamine 6-phosphate + H2O <=> D-Fructose 6-phosphate + Ammonia (R00765, EC 3.5.99.6). Catalysed by glucosamine-6-phosphate deaminase: MYCTH_2306772.
- UDP-N-acetyl-alpha-D-glucosamine => Chitin. UDP-N-acetyl-alpha-D-glucosamine + Chitin <=> UDP + Chitin (R02335, EC 2.4.1.16). Catalysed by chitin synthase: MYCTH_2296388, MYCTH_2299267, MYCTH_2299402, MYCTH_112916, MYCTH_79885, MYCTH_2302583, MYCTH_2309764.
- Chitin => N-Acetyl-D-glucosamine. Chitin + H2O <=> N-Acetyl-D-glucosamine + Chitin (R01206, EC 3.2.1.14). Catalysed by chitinase: MYCTH_98773, MYCTH_2308241, MYCTH_113450, MYCTH_50608, MYCTH_95226.
- N-Acetyl-D-glucosamine 6-phosphate => D-Glucosamine 6-phosphate. N-Acetyl-D-glucosamine 6-phosphate + H2O <=> D-Glucosamine 6-phosphate + Acetate (R02059, EC 3.5.1.25). Catalysed by N-acetylglucosamine-6-phosphate deacetylase: MYCTH_2306786.
- D-Glucosamine => D-Glucosamine 6-phosphate. ATP + D-Glucosamine <=> ADP + D-Glucosamine 6-phosphate (R01961, EC 2.7.1.1). Catalysed by hexokinase: MYCTH_2297364, MYCTH_2295756, MYCTH_2306777.
- D-Glucosaminide => D-Glucosamine. D-Glucosamine + D-Glucosaminide <=> D-Glucosaminide + H2O (R01966, EC 3.2.1.165). Catalysed by exo-1,4-beta-D-glucosaminidase: MYCTH_54601.
- Chitin => Chitobiose. Chitin + H2O <=> Chitobiose + Chitin (R02334, EC 3.2.1.14). Catalysed by chitinase: MYCTH_98773, MYCTH_2308241, MYCTH_113450, MYCTH_50608, MYCTH_95226.
- Chitobiose => N-Acetyl-D-glucosamine. Chitobiose + H2O <=> 2 N-Acetyl-D-glucosamine (R00022, EC 3.2.1.52). Catalysed by beta-N-acetylhexosaminidase: MYCTH_2306784; hexosaminidase: MYCTH_2294755.
- alpha-D-Glucose 6-phosphate <=> beta-D-Fructose 6-phosphate (R02740, EC 5.3.1.9). Catalysed by glucose-6-phosphate isomerase: MYCTH_2298386.
- alpha-D-Glucose 6-phosphate <=> D-Fructose 6-phosphate (R13199, EC 5.3.1.9). Catalysed by glucose-6-phosphate isomerase: MYCTH_2298386.
- 1,4-beta-D-Xylan => D-Xylose. D-Xylose + 1,4-beta-D-Xylan <=> 1,4-beta-D-Xylan + H2O (R01433, EC 3.2.1.37). Catalysed by xylan 1,4-beta-xylosidase: MYCTH_80104; xylan 1,4-beta-xylosidase: MYCTH_50705, MYCTH_104628.
- Arabinan => L-Arabinose. Arabinan + H2O <=> Arabinan + L-Arabinose (R01762, EC 3.2.1.55). Catalysed by alpha-L-arabinofuranosidase: MYCTH_42071, MYCTH_83019.
- D-Fructose => D-Fructose 6-phosphate. ATP + D-Fructose <=> ADP + D-Fructose 6-phosphate (R00760, EC 2.7.1.1). Catalysed by hexokinase: MYCTH_2297364, MYCTH_2295756, MYCTH_2306777.

Other genes on the map:
- MYCTH_2299495: hypothetical protein [K00326; EC 1.6.2.2]
- MYCTH_2136940: hypothetical protein [K00326; EC 1.6.2.2]
- MYCTH_2305189: hypothetical protein [K00326; EC 1.6.2.2]
- MYCTH_83475: epimerase/hydratase [K12451; EC 5.1.3.-, 1.1.1.-]

Modules complete in this genome:
- UDP-Glc biosynthesis, Glc => UDP-Glc (M00549)
- UDP-Gal biosynthesis, Gal => UDP-Gal (M00554)
- UDP-GlcNAc biosynthesis, eukaryotes, Fru-6P => UDP-GlcNAc (M00892)
- UDP-Galf biosynthesis, UDP-Glc => UDP-Galf (M01004)
- GDP-Man biosynthesis, Man => GDP-Man (M01015)
- GDP-Man biosynthesis, Fru-6P => GDP-Man (M01000)
